Pathway: TGF-beta signaling pathway - Callorhinchus milii (elephant shark)
KEGG pathway cmk04350
Organism: Callorhinchus milii (elephant shark) (Eukaryotes > Animals > other Vertebrates > Cartilaginous fishes)
Genes are placed on KEGG's reference pathway by orthology. The organism may not use every step.
Class: Environmental Information Processing > Signal transduction

The transforming growth factor-beta (TGF-beta) family members, which include TGF-betas, activins and bone morphogenetic proteins (BMPs), are structurally related secreted cytokines found in species ranging from worms and insects to mammals. A wide spectrum of cellular functions such as proliferation, apoptosis, differentiation and migration are regulated by TGF-beta family members. TGF-beta family member binds to the Type II receptor and recruits Type I, whereby Type II receptor phosphorylates and activates Type I. The Type I receptor, in turn, phosphorylates receptor-activated Smads ( R-Smads: Smad1, Smad2, Smad3, Smad5, and Smad8). Once phosphorylated, R-Smads associate with the co-mediator Smad, Smad4, and the heteromeric complex then translocates into the nucleus. In the nucleus, Smad complexes activate specific genes through cooperative interactions with other DNA-binding and coactivator (or co-repressor) proteins.

Interactions and regulation (reference wiring, genes placed by orthology):
* Key: -> activation, -| inhibition, => induced expression, =| repressed expression, --- binding, -+- dissociation, ..> indirect effect, -/- lost interaction, ... state change.
* bmp2a/bmp4 -> bmpr1aa group (bmpr1aa, bmpr1ba, 103176404 [ACVR1], 103181553 [ACVR1], 103189515 [ACVR1])
* bmpr1aa group -> smad1/smad5 (phosphorylation)
* bmpr1aa group --- bmpr2b/103180467 [ACVR2A]; neo1a
* 103173522 [INHBB]/103180483 [INHBB]/103190602 [INHBB] -> bmpr1aa group
* the complex of Fe3+ + tfa -> 103183061 [TFRC]
* 103183061 [TFRC] -> 103191246 [TFR2]
* Fe3+ --- tfa
* rgmd/rgmb/103188373 [RGMA] --- bmpr1aa group
* smad1/smad5 -> 103187334 [SMAD4]
* grem1a/grem2b/103190327 [GREM] -| bmp2a group (bmp2a, bmp4, bmp5, bmp6, gdf5, gdf6a, amh, 103171746 [BMP7], 103188699 [BMP7], 103187480 [GDF7])
* bmp2a group -> bmpr2b
* nbl1 -| bmp2a group
* chrd -| bmp2a group
* nog3/103178719 [NOG] -| bmp2a group
* bambia/103183822 [BAMBI] -| bmpr1aa group
* the complex of 103187334 [SMAD4] + smad1/smad5 => id2a/id4/103179548 [ID3]
* mapk1 -| smad1/smad5; smad2/smad3b
* smad2/smad3b -> 103187334 [SMAD4]
* tmem53/si:dkey-5i3.5 -| smad1/smad5
* lemd3 -| smad1/smad5; smad2/smad3b
* thbs1b -| ltbp1
* ltbp1 -| tgfb2
* tgfb2 -> tgfbr2b/tgfbr2l
* tgfbr2b/tgfbr2l -> rhoa/103182401 [RHOA]; ppp2r1ba/ppp2ca/ppp2cb
* ppp2r1ba/ppp2ca/ppp2cb -> rps6kb1a (dephosphorylation)
* rhoa/103182401 [RHOA] -> rock1
* dcn/103182549 [DCN] -| tgfb2
* 103186136 [IFNG] -> smad6b/103187348 [SMAD7] (indirect effect)
* smad6b/103187348 [SMAD7] -| smad2/smad3b; smad1/smad5
* smad6b/103187348 [SMAD7] --- smurf2/smurf1
* smurf2/smurf1 -| the complex of tgfbr2b/tgfbr2l + tgfbr1b
* bambia/103183822 [BAMBI] -| tgfbr1b
* tgfbr1b -> smad2/smad3b (phosphorylation)
* 103182687 [MADHIP]/103182808 [MADHIP] -+- smad2/smad3b
* the complex of 103187334 [SMAD4] + smad2/smad3b -> the complex of 103178530 [TFDP1] + e2f4/103184963 [E2F4_5] + rbl1
* the complex of 103178530 [TFDP1] + e2f4/103184963 [E2F4_5] + rbl1 =| 103185113 [MYC]
* 103185113 [MYC] -| cdkn2
* the complex of 103182116 [SKP1]/103183679 [SKP1] + cul1b + rbx1 -| smad2/smad3b
* skia --- the complex of skila + hdac1/103182606 [HDAC1_2] + sin3aa
* the complex of skia + skila + hdac1/103182606 [HDAC1_2] + sin3aa -| 103187334 [SMAD4]
* nrros/103179549 [LRRC32] -> tgfb2 (binding/association)
* tgif1/103171991 [TGIF2] -| smad2/smad3b
* the complex of 103190683 [SP1] + crebbpb/103189241 [EP300] => cdkn2
* fsta/fstl3 -| inhbab group (inhbab, 103173522 [INHBB], 103180483 [INHBB], 103190602 [INHBB])
* inhbab group -> 103180467 [ACVR2A]/103191390 [ACVR2B]/121851978 [ACVR2B]
* inhbab group -| tgfb2; ndr2/103190315 [NODAL]
* ndr2/103190315 [NODAL] -> 103180467 [ACVR2A]/103191390 [ACVR2B]/121851978 [ACVR2B]
* lft1/103186442 [LEFTY] -| tgfb2; ndr2/103190315 [NODAL]
* bambia/103183822 [BAMBI] -| 103176404 [ACVR1] group (103176404 [ACVR1], 103181553 [ACVR1], 103189515 [ACVR1], 103174184 [ACVR1B], 103176569 [ACVR1B])
* 103176404 [ACVR1] group -> smad2/smad3b (phosphorylation)
* 103174184 [ACVR1B]/103176569 [ACVR1B] -> smad2/smad3b (phosphorylation)
* the complex of 103187334 [SMAD4] + smad2/smad3b => pitx2

Genes:
* 103182116: S-phase kinase-associated protein 1 [K03094]
* 103183679: S-phase kinase-associated protein 1 [K03094]
* cul1b (103187003): cullin-1b [K03347]
* ppp2r1ba (103187684): protein phosphatase 2, regulatory subunit A, beta a [K03456]
* rbx1 (103189242): E3 ubiquitin-protein ligase RBX1 [K03868; EC 2.3.2.32]
* mapk1 (103188576): mitogen-activated protein kinase 1 [K04371; EC 2.7.11.24]
* 103185113: transcriptional regulator Myc-2 [K04377]
* ppp2ca (103183681): serine/threonine-protein phosphatase 2A catalytic subunit alpha isoform [K04382; EC 3.1.3.16]
* ppp2cb (103186729): serine/threonine-protein phosphatase 2A catalytic subunit beta isoform [K04382; EC 3.1.3.16]
* tgfbr2b (103176334): TGF-beta receptor type-2 [K04388; EC 2.7.11.30]
* tgfbr2l (103188937): TGF-beta receptor type-2 [K04388; EC 2.7.11.30]
* crebbpb (103178725): CREB binding protein b isoform X1 [K04498; EC 2.3.1.48]
* 103189241: histone acetyltransferase p300 isoform X1 [K04498; EC 2.3.1.48]
* smad2 (103187354): mothers against decapentaplegic homolog 2 isoform X1 [K04500]
* 103187334: mothers against decapentaplegic homolog 4 [K04501]
* rhoa (103176633): transforming protein RhoA [K04513]
* 103182401: rho-related GTP-binding protein RhoA-D [K04513]
* rock1 (103183447): rho-associated protein kinase 1 [K04514; EC 2.7.11.39]
* chrd (103184411): chordin [K04657]
* 103178719: noggin [K04658]
* nog3 (103190746): noggin [K04658]
* dcn (103179836): decorin [K04660]
* 103182549: decorin [K04660]
* fsta (103177837): follistatin [K04661]
* fstl3 (103189931): follistatin [K04661]
* bmp4 (103175246): bone morphogenetic protein 4 isoform X1 [K04662]
* bmp5 (103179012): bone morphogenetic protein 5 [K04663]
* gdf5 (103190559): growth/differentiation factor 5 [K04664]
* amh (103181920): muellerian-inhibiting factor [K04665]
* ndr2 (103182784): nodal-related 2 [K04666]
* 103190315: nodal homolog [K04666]
* inhbab (103181541): inhibin subunit beta Ab [K04667]
* lft1 (103181651): lefty1 [K04668]
* 103186442: left-right determination factor 2-like [K04668]
* 103180467: activin receptor type-2A [K04670; EC 2.7.11.30]
* bmpr2b (103189999): bone morphogenetic protein receptor type-2 [K04671; EC 2.7.11.30]
* bmpr1aa (103182339): bone morphogenetic protein receptor, type IAa [K04673; EC 2.7.11.30]
* tgfbr1b (103181552): TGF-beta receptor type-1b [K04674; EC 2.7.11.30]
* 103176404: activin receptor type-1 isoform X1 [K04675; EC 2.7.11.30]
* 103181553: activin receptor type-1 [K04675; EC 2.7.11.30]
* 103189515: activin receptor type-1 [K04675; EC 2.7.11.30]
* smad1 (103182240): mothers against decapentaplegic homolog 1 [K04676]
* smad6b (103188362): mothers against decapentaplegic homolog 6 [K04677]
* smurf2 (103175606): E3 ubiquitin-protein ligase SMURF2 [K04678; EC 2.3.2.26]
* smurf1 (103186890): E3 ubiquitin-protein ligase SMURF1 [K04678; EC 2.3.2.26]
* 103182687: LOW QUALITY PROTEIN: zinc finger FYVE domain-containing protein 16 [K04679]
* 103182808: zinc finger FYVE domain-containing protein 9 isoform X2 [K04679]
* rbl1 (103171822): retinoblastoma-like protein 1 [K04681]
* 103184963: transcription factor E2F5 isoform X1 [K04682]
* e2f4 (103186667): transcription factor E2F4 [K04682]
* 103178530: transcription factor Dp-1 [K04683]
* 103190683: transcription factor Sp1 isoform X1 [K04684]
* cdkn2 (103182848): cyclin-dependent kinase inhibitor 2A/B (p15, inhibits CDK4) [K04685]
* pitx2 (103180892): pituitary homeobox 2 isoform X1 [K04686]
* 103186136: interferon gamma isoform X2 [K04687]
* rps6kb1a (103186905): ribosomal protein S6 kinase beta-1 [K04688; EC 2.7.11.1]
* 103182606: histone deacetylase 2 isoform X1 [K06067; EC 3.5.1.98]
* hdac1 (103185671): histone deacetylase 1 [K06067; EC 3.5.1.98]
* 103183061: transferrin receptor protein 1 [K06503]
* neo1a (103188702): neogenin 1a isoform X1 [K06766]
* 103190448: fibrillin-2-like [K06825]
* rgmb (103178394): RGM domain family member B [K06847]
* 103183822: BMP and activin membrane-bound inhibitor homolog [K10162]
* bambia (103186420): BMP and activin membrane-bound inhibitor homolog precursor [K10162]
* sin3aa (103188190): paired amphipathic helix protein Sin3a [K11644]
* tgfb2 (103185816): transforming growth factor beta-2 proprotein [K13376]
* 103174184: activin receptor type-1B-like [K13567; EC 2.7.11.30]
* 103176569: TGF-beta receptor type-1 [K13567; EC 2.7.11.30]
* bmpr1ba (103184492): bone morphogenetic protein receptor type-1B isoform X1 [K13578; EC 2.7.11.30]
* 103191390: activin receptor type-2B [K13596; EC 2.7.11.30]
* 121851978: activin receptor type-2B-like [K13596; EC 2.7.11.30]
* tfa (103186509): transferrin-a precursor [K14736]
* 103171746: bone morphogenetic protein 7-like isoform X1 [K16621]
* bmp6 (103185076): bone morphogenetic protein 6 [K16621]
* 103188699: bone morphogenetic protein 7 [K16621]
* smad5 (103183712): mothers against decapentaplegic homolog 5 [K16790]
* thbs1b (103175202): thrombospondin-1 [K16857]
* id2a (103187115): DNA-binding protein inhibitor ID-2a [K17693]
* 103179548: DNA-binding protein inhibitor ID-2-B [K17694]
* id4 (121848148): DNA-binding protein inhibitor ID-4 isoform X1 [K17695]
* skila (103185104): Ski-like protein [K18499]
* tgif1 (103183461): homeobox protein TGIF1 [K19383]
* lemd3 (103186106): inner nuclear membrane protein Man1 [K19410]
* 103171991: homeobox protein TGIF2 isoform X1 [K19553]
* nbl1 (103181384): neuroblastoma suppressor of tumorigenicity 1 [K19558]
* ltbp1 (103181768): latent transforming growth factor beta binding protein 1 [K19559]
* 103187348: mothers against decapentaplegic homolog 7 [K19631]
* gdf6a (103175362): growth/differentiation factor 6-A [K20012]
* 103187480: growth\/differentiation factor 6-A [K20013]
* bmp2a (103186457): bone morphogenetic protein 2 [K21283]
* 103173522: inhibin beta B chain-like [K22687]
* 103180483: inhibin beta B chain [K22687]
* 103190602: inhibin beta B chain isoform X1 [K22687]
* rgmd (103181945): repulsive guidance molecule A [K23096]
* 103188373: repulsive guidance molecule A [K23096]
* grem1a (103175197): gremlin [K23318]
* grem2b (103178920): gremlin [K23318]
* 103190327: gremlin [K23318]
* 103189571: thrombospondin type-1 domain-containing protein 4 [K23377]
* smad3b (103189587): mothers against decapentaplegic homolog 3 [K23605]
* 103191246: transferrin receptor protein 2 [K23910]
* 103179549: transforming growth factor beta activator LRRC32 [K26316]
* nrros (103174579): transforming growth factor beta activator LRRC33 [K26317]
* skia (103184262): Ski oncogene [K26503]
* tmem53 (103182752): transmembrane protein 53 [K28359]
* si:dkey-5i3.5 (103188945): transmembrane protein 53 [K28359]
